Protein glycosylation in Drosophila sechellia

Class: Protein modification. Proteins placed by automatic annotation (unreviewed entries).

Member: alpha-1,3-mannosyl-glycoprotein 2-beta-N-acetylglucosaminyltransferase (EC 2.4.1.101). Genes: Dsec\GM19778 (Dsec_GM19778, B4HQ92)
  N(4)-(alpha-D-Man-(1->3)-[alpha-D-Man-(1->3)-[alpha-D-Man-(1->6)]-alpha-D-Man-(1->6)]-beta-D-Man-(1->4)-beta-D-GlcNAc-(1->4)-beta-D-GlcNAc)-L-asparaginyl-[protein] (N-glucan mannose isomer 5A1,2) + UDP-N-acetyl-alpha-D-glucosamine = N(4)-{beta-D-GlcNAc-(1->2)-alpha-D-Man-(1->3)-[alpha-D-Man-(1->3)-[alpha-D-Man-(1->6)]-alpha-D-Man-(1->6)]-beta-D-Man-(1->4)-beta-D-GlcNAc-(1->4)-beta-D-GlcNAc}-L-asparaginyl-[protein] + UDP + H(+) [RHEA:11456]
Member: alpha-1,6-mannosyl-glycoprotein 2-beta-N-acetylglucosaminyltransferase (EC 2.4.1.143). Genes: Dsec\GM12193 (Dsec_GM12193, B4HZK1)
  an N(4)-{beta-D-GlcNAc-(1->2)-alpha-D-Man-(1->3)-[alpha-D-Man-(1->6)]-beta-D-Man-(1->4)-beta-D-GlcNAc-(1->4)-beta-D-GlcNAc}-L-asparaginyl-[protein] + UDP-N-acetyl-alpha-D-glucosamine = N(4)-{beta-D-GlcNAc-(1->2)-alpha-D-Man-(1->3)-[beta-D-GlcNAc-(1->2)-alpha-D-Man-(1->6)]-beta-D-Man-(1->4)-beta-D-GlcNAc-(1->4)-beta-D-GlcNAc}-L-asparaginyl-[protein] + UDP + H(+) [RHEA:12941]
Member: glycoprotein 6-alpha-L-fucosyltransferase (EC 2.4.1.68). Genes: Dsec\GM13053 (Dsec_GM13053, B4IK51)
  N(4)-{beta-D-GlcNAc-(1->2)-alpha-D-Man-(1->3)-[beta-D-GlcNAc-(1->2)-alpha-D-Man-(1->6)]-beta-D-Man-(1->4)-beta-D-GlcNAc-(1->4)-beta-D-GlcNAc}-L-asparaginyl-[protein] + GDP-beta-L-fucose = an N(4)-{beta-D-GlcNAc-(1->2)-alpha-D-Man-(1->3)-[beta-D-GlcNAc-(1->2)-alpha-D-Man-(1->6)]-beta-D-Man-(1->4)-beta-D-GlcNAc-(1->4)-[alpha-L-Fuc-(1->6)]-beta-D-GlcNAc}-L-asparaginyl-[protein] + GDP + H(+) [RHEA:12985]
Member: UDP-N-acetylglucosamine--dolichyl-phosphate N-acetylglucosaminephosphotransferase (EC 2.7.8.15). Genes: Dsec\GM10202 (Dsec_GM10202, B4IEG0)
  a di-trans,poly-cis-dolichyl phosphate + UDP-N-acetyl-alpha-D-glucosamine = an N-acetyl-alpha-D-glucosaminyl-diphospho-di-trans,poly-cis-dolichol + UMP [RHEA:13289]
Member: xylosylprotein 4-beta-galactosyltransferase (EC 2.4.1.133). Genes: b4Gal-T7 (Q2HPP0)
  3-O-(beta-D-xylosyl)-L-seryl-[protein] + UDP-alpha-D-galactose = 3-O-(beta-D-galactosyl-(1->4)-beta-D-xylosyl)-L-seryl-[protein] + UDP + H(+) [RHEA:15297]
Member: dolichyl-phosphate-mannose--protein mannosyltransferase (EC 2.4.1.109). Genes: Dsec\GM15749 (Dsec_GM15749, B4I7K0)
  a di-trans,poly-cis-dolichyl beta-D-mannosyl phosphate + L-seryl-[protein] = 3-O-(alpha-D-mannosyl)-L-seryl-[protein] + a di-trans,poly-cis-dolichyl phosphate + H(+) [RHEA:17377]
  a di-trans,poly-cis-dolichyl beta-D-mannosyl phosphate + L-threonyl-[protein] = 3-O-(alpha-D-mannosyl)-L-threonyl-[protein] + a di-trans,poly-cis-dolichyl phosphate + H(+) [RHEA:53396]
Member: dolichyl-phosphate beta-D-mannosyltransferase (EC 2.4.1.83). Genes: Dsec\GM17002 (Dsec_GM17002, B4I5W9)
  a di-trans,poly-cis-dolichyl phosphate + GDP-alpha-D-mannose = a di-trans,poly-cis-dolichyl beta-D-mannosyl phosphate + GDP [RHEA:21184]
Member: dolichyl-diphosphooligosaccharide--protein glycotransferase (EC 2.4.99.18). Genes: Dsec\GM22642 (Dsec_GM22642, B4I6D5), Dsec\GM17756 (Dsec_GM17756, B4IJF1)
  a di-trans,poly-cis-dolichyl diphosphooligosaccharide + L-asparaginyl-[protein] = N(4)-(oligosaccharide-(1->4)-N-acetyl-beta-D-glucosaminyl-(1->4)-N-acetyl-beta-D-glucosaminyl)-L-asparaginyl-[protein] + a di-trans,poly-cis-dolichyl diphosphate + H(+) [RHEA:22980]
Member: galactosylgalactosylxylosylprotein 3-beta-glucuronosyltransferase (EC 2.4.1.135). Genes: Dsec\GM24766 (Dsec_GM24766, B4HEB4), Dsec\GM17591 (Dsec_GM17591, B4HW83), Dsec\GM12490 (Dsec_GM12490, B4I0A8), Dsec\GM12329 (Dsec_GM12329, B4I118), Dsec\GM12328 (Dsec_GM12328, B4I119)
  3-O-(beta-D-galactosyl-(1->3)-beta-D-galactosyl-(1->4)-beta-D-xylosyl)-L-seryl-[protein] + UDP-alpha-D-glucuronate = 3-O-(beta-D-GlcA-(1->3)-beta-D-Gal-(1->3)-beta-D-Gal-(1->4)-beta-D-Xyl)-L-seryl-[protein] + UDP + H(+) [RHEA:24168]
Member: GDP-Man:Man2GlcNAc2-PP-dolichol alpha-1,6-mannosyltransferase (EC 2.4.1.257); GDP-Man:Man1GlcNAc2-PP-dolichol alpha-1,3-mannosyltransferase (EC 2.4.1.132). Genes: Dsec\GM14531 (Dsec_GM14531, B4HTK3)
  an alpha-D-Man-(1->3)-beta-D-Man-(1->4)-beta-D-GlcNAc-(1->4)-alpha-D-GlcNAc-diphospho-di-trans,poly-cis-dolichol + GDP-alpha-D-mannose = an alpha-D-Man-(1->3)-[alpha-D-Man-(1->6)]-beta-D-Man-(1->4)-beta-D-GlcNAc-(1->4)-alpha-D-GlcNAc-diphospho-di-trans,poly-cis-dolichol + GDP + H(+) [RHEA:29519]
  a beta-D-Man-(1->4)-beta-D-GlcNAc-(1->4)-alpha-D-GlcNAc-diphospho-di-trans,poly-cis-dolichol + GDP-alpha-D-mannose = an alpha-D-Man-(1->3)-beta-D-Man-(1->4)-beta-D-GlcNAc-(1->4)-alpha-D-GlcNAc-diphospho-di-trans,poly-cis-dolichol + GDP + H(+) [RHEA:29515]
Member: GDP-Man:Man3GlcNAc2-PP-dolichol alpha-1,2-mannosyltransferase (EC 2.4.1.131). Genes: Dsec\GM22390 (Dsec_GM22390, B4IAT2)
  an alpha-D-Man-(1->3)-[alpha-D-Man-(1->6)]-beta-D-Man-(1->4)-beta-D-GlcNAc-(1->4)-alpha-D-GlcNAc-diphospho-di-trans,poly-cis-dolichol + 2 GDP-alpha-D-mannose = an alpha-D-Man-(1->2)-alpha-D-Man-(1->2)-alpha-D-Man-(1->3)-[alpha-D-Man-(1->6)]-beta-D-Man-(1->4)-beta-D-GlcNAc-(1->4)-alpha-D-GlcNAc-diphospho-di-trans,poly-cis-dolichol + 2 GDP + 2 H(+) [RHEA:29523]
Member: dolichyl-P-Man:Man7GlcNAc2-PP-dolichol alpha-1,6-mannosyltransferase (EC 2.4.1.260). Genes: Dsec\GM23833 (Dsec_GM23833, B4HJT7)
  an alpha-D-Man-(1->2)-alpha-D-Man-(1->2)-alpha-D-Man-(1->3)-[alpha-D-Man-(1->2)-alpha-D-Man-(1->3)-alpha-D-Man-(1->6)]-beta-D-Man-(1->4)-beta-D-GlcNAc-(1->4)-alpha-D-GlcNAc-diphospho-di-trans,poly-cis-dolichol + a di-trans,poly-cis-dolichyl beta-D-mannosyl phosphate = an alpha-D-Man-(1->2)-alpha-D-Man-(1->2)-alpha-D-Man-(1->3)-[alpha-D-Man-(1->2)-alpha-D-Man-(1->3)-[alpha-D-Man-(1->6)]-alpha-D-Man-(1->6)]-beta-D-Man-(1->4)-beta-D-GlcNAc-(1->4)-alpha-D-GlcNAc-diphospho-di-trans,poly-cis-dolichol + a di-trans,poly-cis-dolichyl phosphate + H(+) [RHEA:29535]
Member. Genes: Dsec\GM18308 (Dsec_GM18308, B4I2D7)
  3-O-[beta-D-Xyl-(1->4)-Rib-ol-P-Rib-ol-P-3-beta-D-GalNAc-(1->3)-beta-D-GlcNAc-(1->4)-(O-6-P-alpha-D-Man)]-Thr-[protein] + UDP-alpha-D-glucuronate = 3-O-[beta-D-GlcA-(1->3)-beta-D-Xyl-(1->4)-Rib-ol-P-Rib-ol-P-3-beta-D-GalNAc-(1->3)-beta-D-GlcNAc-(1->4)-(O-6-P-alpha-D-Man)]-Thr-[protein] + UDP + H(+) [RHEA:46860]
Member: polypeptide N-acetylgalactosaminyltransferase (EC 2.4.1.41). Genes: Dsec\GM20039 (Dsec_GM20039, B4HT77), Dsec\GM18035 (Dsec_GM18035, B4I1D1)
  L-threonyl-[protein] + UDP-N-acetyl-alpha-D-galactosamine = a 3-O-[N-acetyl-alpha-D-galactosaminyl]-L-threonyl-[protein] + UDP + H(+) [RHEA:52424]
  L-seryl-[protein] + UDP-N-acetyl-alpha-D-galactosamine = a 3-O-[N-acetyl-alpha-D-galactosaminyl]-L-seryl-[protein] + UDP + H(+) [RHEA:23956]
Member: ditrans,polycis-polyprenyl diphosphate synthase [(2E,6E)-farnesyl diphosphate specific] (EC 2.5.1.87). Genes: Dsec\GM16799 (Dsec_GM16799, B4ID63)
  n isopentenyl diphosphate + (2E,6E)-farnesyl diphosphate = a di-trans,poly-cis-polyprenyl diphosphate + n diphosphate [RHEA:53008]
Member: dolichyl-phosphate-mannose--protein mannosyltransferase (EC 2.4.1.109). Genes: Dsec\GM24735 (Dsec_GM24735, B4HEG6), Dsec\GM24226 (Dsec_GM24226, B4HM24), Dsec\GM18357 (Dsec_GM18357, B4I2N7), Dsec\GM19090 (Dsec_GM19090, B4I960)
  a di-trans,poly-cis-dolichyl beta-D-mannosyl phosphate + L-threonyl-[protein] = 3-O-(alpha-D-mannosyl)-L-threonyl-[protein] + a di-trans,poly-cis-dolichyl phosphate + H(+) [RHEA:53396]
  a di-trans,poly-cis-dolichyl beta-D-mannosyl phosphate + L-seryl-[protein] = 3-O-(alpha-D-mannosyl)-L-seryl-[protein] + a di-trans,poly-cis-dolichyl phosphate + H(+) [RHEA:17377]
Member. Genes: Dsec\GM15000 (Dsec_GM15000, B4IFW7)
  N(4)-(alpha-D-Man-(1->2)-alpha-D-Man-(1->2)-alpha-D-Man-(1->3)-[alpha-D-Man-(1->2)-alpha-D-Man-(1->3)-[alpha-D-Man-(1->2)-alpha-D-Man-(1->6)]-alpha-D-Man-(1->6)]-beta-D-Man-(1->4)-beta-D-GlcNAc-(1->4)-beta-D-GlcNAc)-L-asparaginyl-[protein] (N-glucan mannose isomer 9A1,2,3B1,2,3) + UDP-alpha-D-glucose = N(4)-(alpha-D-Glc-(1->3)-alpha-D-Man-(1->2)-alpha-D-Man-(1->2)-alpha-D-Man-(1->3)-[alpha-D-Man-(1->2)-alpha-D-Man-(1->3)-[alpha-D-Man-(1->2)-alpha-D-Man-(1->6)]-alpha-D-Man-(1->6)]-beta-D-Man-(1->4)-beta-D-GlcNAc-(1->4)-beta-D-GlcNAc)-L-asparaginyl-[protein] + UDP + H(+) [RHEA:61304]
Member: peptide-O-fucosyltransferase (EC 2.4.1.221). Genes: Dsec\GM21511 (Dsec_GM21511, B4HR13)
  L-seryl-[protein] + GDP-beta-L-fucose = 3-O-(alpha-L-fucosyl)-L-seryl-[protein] + GDP + H(+) [RHEA:63644]
  L-threonyl-[protein] + GDP-beta-L-fucose = 3-O-(alpha-L-fucosyl)-L-threonyl-[protein] + GDP + H(+) [RHEA:70491]
Member: polyprenal reductase (EC 1.3.1.94). Genes: Dsec\GM16876 (Dsec_GM16876, B4HYI0)
  a di-trans,poly-cis-dolichal + NADP(+) = a di-trans,poly-cis-polyprenal + NADPH + H(+) [RHEA:80727]
Other members. Genes: Dsec\GM25938 (Dsec_GM25938, B4HFT2), Dsec\GM25513 (Dsec_GM25513, B4HI58), Dsec\GM25553 (Dsec_GM25553, B4HII8), Dsec\GM25555 (Dsec_GM25555, B4HIJ0), Dsec\GM19951 (Dsec_GM19951, B4HN77), Dsec\GM20824 (Dsec_GM20824, B4HQP6), Dsec\GM21525 (Dsec_GM21525, B4HRA4), Dsec\GM20714 (Dsec_GM20714, B4HRK8), Dsec\GM21620 (Dsec_GM21620, B4HS50), Dsec\GM14563 (Dsec_GM14563, B4HTQ3), Dsec\GM14363 (Dsec_GM14363, B4HVL2), Dsec\GM14409 (Dsec_GM14409, B4HVT0), Dsec\GM11699 (Dsec_GM11699, B4HWM5), Dsec\GM18280 (Dsec_GM18280, B4HWM7), Dsec\GM15572 (Dsec_GM15572, B4HXG6), Dsec\GM12988 (Dsec_GM12988, B4HYK4), Dsec\GM12650 (Dsec_GM12650, B4HYS8), Dsec\GM12463 (Dsec_GM12463, B4HYX4), Dsec\GM12269 (Dsec_GM12269, B4HZ44), Dsec\GM12534 (Dsec_GM12534, B4I046), Dsec\GM18370 (Dsec_GM18370, B4I2R4), Dsec\GM18147 (Dsec_GM18147, B4I2Z3), Dsec\GM22807 (Dsec_GM22807, B4I6T4), Dsec\GM17819 (Dsec_GM17819, B4IJI4), Dsec\GM13675 (Dsec_GM13675, B4IJR8), Dsec\GM10051 (Dsec_GM10051, B4IKP7), Dsec\GM11141 (Dsec_GM11141, B4INK8), Dsec\GM11142 (Dsec_GM11142, B4INK9), fucTD (Q333Q8), fucTC (Q333R2), fucTA (Q333S2)
